# Vesicle trafficking > Golgi-ER retrograde trafficking > Coat protein I (COPI) coatomer machinery > coat protein complex > cargo adaptor F-subcomplex > subunit gamma

Organism: Calamus simplicifolius
Source: MapMan bin assignment (PLAZA 5.0)

Genes assigned to this bin (2):
- CALSI_Maker00013063
- CALSI_Maker00037971

Identifier: 22.2.1.1.4.2
Parent bin: Vesicle trafficking > Golgi-ER retrograde trafficking > Coat protein I (COPI) coatomer machinery > coat protein complex > cargo adaptor F-subcomplex
